Organism: Verticillium alfalfae VaMs.102. Proteins placed by automatic annotation (unreviewed entries).

Other members. Genes: VDBG_03846 (C9SHE3)

Pathway: D-xylose degradation (carbohydrate metabolism) in Verticillium alfalfae VaMs.102.
